Nonribosomal peptide structures - Paracoccus yeei
KEGG pathway pye01054
Organism: Paracoccus yeei (Prokaryotes > Bacteria > Alphaproteobacteria > Paracoccus)
Derived from the reference map by orthology, which does not show that the pathway is active here.
Class: Metabolism > Metabolism of terpenoids and polyketides

Genes
* A6J80_16390: aspartate/glutamate racemase family protein [K01779; EC 5.1.1.13]

Compounds on the reference map, across all species
L-Serine; Viomycin; Bleomycin B2; Microcystin LR; Gramicidin S; Pristinamycin IA; Mycosubtilin; Tyrocidine; Fengycin; Surfactin; Lichenysin D; Iturin A; Bacillomycin D; Syringomycin; Bacitracin A; Aminomalonyl-[acp]; Colibactin
